Lipoprotein biosynthesis (diacylglyceryl transfer) in Pueribacillus theae

Class: Protein modification. Proteins placed by automatic annotation (unreviewed entries).

Member: phosphatidylglycerol--prolipoprotein diacylglyceryl transferase (EC 2.5.1.145). Genes: lgt (DCC39_05110, A0A2U1K6L7)
  L-cysteinyl-[prolipoprotein] + a 1,2-diacyl-sn-glycero-3-phospho-(1'-sn-glycerol) = an S-1,2-diacyl-sn-glyceryl-L-cysteinyl-[prolipoprotein] + sn-glycerol 1-phosphate + H(+) [RHEA:56712]
